Organism: Penicillium camemberti FM 013. Proteins placed by automatic annotation (unreviewed entries).

Sub-pathway: protoheme from protoporphyrin-IX
Step 1 of 1: protoporphyrin ferrochelatase (EC 4.98.1.1). Genes: PCAMFM013_S069g000014 (A0A0G4PXI4)
  heme b + 2 H(+) = protoporphyrin IX + Fe(2+) [RHEA:22584]

Pathway: protoheme biosynthesis (porphyrin-containing compound metabolism) in Penicillium camemberti FM 013.
